External stimuli response > virus > tobamovirus multiplication
Petunia axillaris, MapMan bin assignment (PLAZA 5.0)

Identifier: 26.11.2
Parent bin: External stimuli response > virus
Child terms with annotated genes: External stimuli response > virus > tobamovirus multiplication > replication host factor (TOM1) (6); External stimuli response > virus > tobamovirus multiplication > replication host factor (TOM2B) (1); External stimuli response > virus > tobamovirus multiplication > small GTPase (ARL8) (3)

External stimuli response > virus > tobamovirus multiplication > replication host factor (TOM1) (6):
Peaxi162Scf00262g00615, Peaxi162Scf00001g00030, Peaxi162Scf00201g00082, Peaxi162Scf00203g01317, Peaxi162Scf00329g00940, Peaxi162Scf00097g02011

External stimuli response > virus > tobamovirus multiplication > replication host factor (TOM2B) (1):
Peaxi162Scf00497g00098

External stimuli response > virus > tobamovirus multiplication > small GTPase (ARL8) (3):
Peaxi162Scf00118g01922 Peaxi162Scf00305g00034 Peaxi162Scf00548g00510
